Organism: Cytobacillus solani. Proteins placed by automatic annotation (unreviewed entries).

Sub-pathway: 1-deoxy-D-xylulose 5-phosphate from D-glyceraldehyde 3-phosphate and pyruvate
Step 1 of 1: 1-deoxy-D-xylulose-5-phosphate synthase (EC 2.2.1.7). Genes: dxs (AN957_18675, A0A0Q3VIB5)
  D-glyceraldehyde 3-phosphate + pyruvate + H(+) = 1-deoxy-D-xylulose 5-phosphate + CO2 [RHEA:12605]

Pathway: 1-deoxy-D-xylulose 5-phosphate biosynthesis (metabolic intermediate biosynthesis) in Cytobacillus solani.
